# Lipid metabolism > glycerolipid biosynthesis > phosphatidylcholine

Organism: Petunia axillaris
Source: MapMan bin assignment (PLAZA 5.0)

Lipid metabolism > glycerolipid biosynthesis > phosphatidylcholine > phospho-base N-methyltransferase (3):
Peaxi162Scf00683g00459, Peaxi162Scf00207g00034, Peaxi162Scf00571g00523

Lipid metabolism > glycerolipid biosynthesis > phosphatidylcholine > phosphotidyl-base N-methyltransferase (1):
Peaxi162Scf00207g00430

Lipid metabolism > glycerolipid biosynthesis > phosphatidylcholine > CTP:phosphorylcholine cytidylyltransferase (2):
Peaxi162Scf00199g01018 Peaxi162Scf00322g00417

Lipid metabolism > glycerolipid biosynthesis > phosphatidylcholine > aminoalcohol phosphotransferase (1):
Peaxi162Scf00402g00512

Lipid metabolism > glycerolipid biosynthesis > phosphatidylcholine > choline homeostasis (5):
Peaxi162Scf00921g00249, Peaxi162Scf00207g01041, Peaxi162Scf00670g00345, Peaxi162Scf00360g00615, Peaxi162Scf00038g01325

Lipid metabolism > glycerolipid biosynthesis > phosphatidylcholine > acyl-CoA:lysophosphatidylcholine acyltransferase (2):
Peaxi162Scf00102g01431, Peaxi162Scf00714g00618

Lipid metabolism > glycerolipid biosynthesis > phosphatidylcholine > phosphatidylcholine:diacylglycerol cholinephosphotransferase (PDCT) (2):
Peaxi162Scf00332g00619 Peaxi162Scf00207g00630

Identifier: 5.2.5
Parent bin: Lipid metabolism > glycerolipid biosynthesis
Child terms with annotated genes: Lipid metabolism > glycerolipid biosynthesis > phosphatidylcholine > phospho-base N-methyltransferase (3); Lipid metabolism > glycerolipid biosynthesis > phosphatidylcholine > phosphotidyl-base N-methyltransferase (1); Lipid metabolism > glycerolipid biosynthesis > phosphatidylcholine > CTP:phosphorylcholine cytidylyltransferase (2); Lipid metabolism > glycerolipid biosynthesis > phosphatidylcholine > aminoalcohol phosphotransferase (1); Lipid metabolism > glycerolipid biosynthesis > phosphatidylcholine > choline homeostasis (5); Lipid metabolism > glycerolipid biosynthesis > phosphatidylcholine > acyl-CoA:lysophosphatidylcholine acyltransferase (2); Lipid metabolism > glycerolipid biosynthesis > phosphatidylcholine > phosphatidylcholine:diacylglycerol cholinephosphotransferase (PDCT) (2)
